# Porphyrin metabolism - Bacterioplanoides sp. SCSIO 12839
KEGG pathway bacz00860
Organism: Bacterioplanoides sp. SCSIO 12839 (Prokaryotes > Bacteria > other Gammaproteobacteria > Bacterioplanoides)
Projected from a reference pathway through KEGG orthologs, so not all of it need apply to this organism.
Only part of this genome's gene assignments is listed here.
Class: Metabolism > Metabolism of cofactors and vitamins

[Heme biosynthesis, plants and bacteria, glutamate => heme (module M00121, partly present)]
(1) L-Glutamate => L-Glutamyl-tRNA(Glu). tRNA(Glu) + L-Glutamate + ATP <=> L-Glutamyl-tRNA(Glu) + Diphosphate + AMP (R05578, EC 6.1.1.17). Catalysed by glutamyl-tRNA synthetase: KFF03_07835.
(2) L-Glutamyl-tRNA(Glu) => (S)-4-Amino-5-oxopentanoate. L-Glutamyl-tRNA(Glu) + NADPH + H+ <=> (S)-4-Amino-5-oxopentanoate + tRNA(Glu) + NADP+ (R04109, EC 1.2.1.70). Catalysed by glutamyl-tRNA reductase: KFF03_04805.
(3) (S)-4-Amino-5-oxopentanoate => 5-Aminolevulinate. 5-Aminolevulinate <=> (S)-4-Amino-5-oxopentanoate (R02272, EC 5.4.3.8). Catalysed by glutamate-1-semialdehyde 2,1-aminomutase: hemL (KFF03_01180).
(4) 5-Aminolevulinate => Porphobilinogen. 2 5-Aminolevulinate <=> Porphobilinogen + 2 H2O (R00036, EC 4.2.1.24). Catalysed by porphobilinogen synthase: hemB (KFF03_16690).
(5) Porphobilinogen => Hydroxymethylbilane. 4 Porphobilinogen + H2O <=> Hydroxymethylbilane + 4 Ammonia (R00084, EC 2.5.1.61). Catalysed by hydroxymethylbilane synthase: hemC (KFF03_17085).
(6) Hydroxymethylbilane => Uroporphyrinogen III. Reaction R03165.
(7) Uroporphyrinogen III => Coproporphyrinogen III. Uroporphyrinogen III <=> Coproporphyrinogen III + 4 CO2 (R03197, EC 4.1.1.37). Catalysed by uroporphyrinogen decarboxylase: hemE (KFF03_01090).
(8) Coproporphyrinogen III => Protoporphyrinogen IX. Coproporphyrinogen III + Oxygen <=> Protoporphyrinogen IX + 2 CO2 + 2 H2O (R03220, EC 1.3.3.3). Catalysed by coproporphyrinogen III oxidase: hemF (KFF03_17355). Alternatively: Coproporphyrinogen III + 2 S-Adenosyl-L-methionine <=> Protoporphyrinogen IX + 2 CO2 + 2 L-Methionine + 2 5'-Deoxyadenosine (R06895, EC 1.3.98.3). Catalysed by oxygen-independent coproporphyrinogen III oxidase: hemN (KFF03_07295).
(9) Protoporphyrinogen IX => Protoporphyrin. Protoporphyrinogen IX + 3 Acceptor <=> Protoporphyrin + 3 Reduced acceptor (R12605, EC 1.3.99.-). Catalysed by protoporphyrinogen IX oxidase: hemJ (KFF03_01185).
(10) Protoporphyrin => Heme. Protoporphyrin + Fe2+ <=> Heme + 2 H+ (R00310, EC 4.98.1.1). Catalysed by protoporphyrin/coproporphyrin ferrochelatase: hemH (KFF03_04855).

[Cobalamin biosynthesis, cobyrinate a,c-diamide => cobalamin (module M00122, partly present)]
(1) Cob(II)yrinate a,c diamide => Adenosyl cobyrinate a,c diamide. 2 ATP + 2 Cob(II)yrinate a,c diamide + [Reduced NADPH---hemoprotein reductase] <=> 2 Triphosphate + 2 Adenosyl cobyrinate a,c diamide + [Oxidized NADPH---hemoprotein reductase] (R12184, EC 2.5.1.17). Catalysed by cob(I)alamin adenosyltransferase: KFF03_03800; cob(I)alamin adenosyltransferase: cobO (KFF03_03775).
(2) Adenosyl cobyrinate a,c diamide => Adenosyl cobyrinate hexaamide. Adenosyl cobyrinate a,c diamide + 4 L-Glutamine + 4 ATP + 4 H2O <=> Adenosyl cobyrinate hexaamide + 4 L-Glutamate + 4 Orthophosphate + 4 ADP (R05225, EC 6.3.5.10). Catalysed by adenosylcobyric acid synthase: KFF03_14355.
(3) Adenosyl cobyrinate hexaamide => Adenosyl cobinamide. ATP + Adenosyl cobyrinate hexaamide + (R)-1-Aminopropan-2-ol <=> ADP + Orthophosphate + Adenosyl cobinamide (R07302, EC 6.3.1.10). Catalysed by adenosylcobinamide-phosphate synthase: cobD (KFF03_14350).
(4) Adenosyl cobinamide => Adenosyl cobinamide phosphate. Adenosyl cobinamide + ATP <=> Adenosyl cobinamide phosphate + ADP (R05221, EC 2.7.1.156). Catalysed by adenosylcobinamide kinase / adenosylcobinamide-phosphate guanylyltransferase: cobU (KFF03_14380). Alternatively: Adenosyl cobinamide + GTP <=> Adenosyl cobinamide phosphate + GDP (R06558, EC 2.7.1.156). Catalysed by adenosylcobinamide kinase / adenosylcobinamide-phosphate guanylyltransferase: cobU.
  Alternative to steps 3-4: Adenosyl cobyrinate hexaamide => Adenosyl cobinamide phosphate. Adenosyl cobyrinate hexaamide + D-1-Aminopropan-2-ol O-phosphate + ATP <=> Adenosyl cobinamide phosphate + ADP + Orthophosphate (R06529, EC 6.3.1.10). Catalysed by adenosylcobinamide-phosphate synthase: cobD.
(5) Adenosyl cobinamide phosphate => Adenosine-GDP-cobinamide. Adenosyl cobinamide phosphate + GTP <=> Adenosine-GDP-cobinamide + Diphosphate (R05222, EC 2.7.7.62). Catalysed by adenosylcobinamide kinase / adenosylcobinamide-phosphate guanylyltransferase: cobU.
(6) New starting compound: Dimethylbenzimidazole => N1-(5-Phospho-alpha-D-ribosyl)-5,6-dimethylbenzimidazole. Nicotinate D-ribonucleotide + Dimethylbenzimidazole <=> Nicotinate + N1-(5-Phospho-alpha-D-ribosyl)-5,6-dimethylbenzimidazole + H+ (R04148, EC 2.4.2.21). Catalysed by nicotinate-nucleotide--dimethylbenzimidazole phosphoribosyltransferase: cobT (KFF03_14375).
(7) N1-(5-Phospho-alpha-D-ribosyl)-5,6-dimethylbenzimidazole => alpha-Ribazole. Reaction R04594.
(8) Adenosine-GDP-cobinamide + alpha-Ribazole => Cobamide coenzyme. Cobamide coenzyme + GMP <=> Adenosine-GDP-cobinamide + alpha-Ribazole (R05223, EC 2.7.8.26). Catalysed by adenosylcobinamide-GDP ribazoletransferase: KFF03_14365.

[Siroheme biosynthesis, glutamyl-tRNA => siroheme (module M00846, partly present)]
(1) L-Glutamyl-tRNA(Glu) => (S)-4-Amino-5-oxopentanoate. Reaction R04109 (KFF03_04805), as in step 2 of module M00121.
(2) (S)-4-Amino-5-oxopentanoate => 5-Aminolevulinate. Reaction R02272 (hemL), as in step 3 of module M00121.
(3) 5-Aminolevulinate => Porphobilinogen. Reaction R00036 (hemB), as in step 4 of module M00121.
(4) Porphobilinogen => Hydroxymethylbilane. Reaction R00084 (hemC), as in step 5 of module M00121.
(5) Hydroxymethylbilane => Uroporphyrinogen III. Reaction R03165.
(6) Uroporphyrinogen III => Precorrin 2. 2 S-Adenosyl-L-methionine + Uroporphyrinogen III <=> 2 S-Adenosyl-L-homocysteine + Precorrin 2 (R03194, EC 2.1.1.107). Catalysed by uroporphyrin-III C-methyltransferase / precorrin-2 dehydrogenase / sirohydrochlorin ferrochelatase: cobA (KFF03_09150); uroporphyrin-III C-methyltransferase: cobA (KFF03_07505).
(7) Precorrin 2 => Sirohydrochlorin. Precorrin 2 + NAD+ <=> Sirohydrochlorin + NADH + H+ (R03947, EC 1.3.1.76). Catalysed by uroporphyrin-III C-methyltransferase / precorrin-2 dehydrogenase / sirohydrochlorin ferrochelatase: cobA.
(8) Sirohydrochlorin => Siroheme. Siroheme + 2 H+ <=> Fe2+ + Sirohydrochlorin (R02864, EC 4.99.1.4). Catalysed by uroporphyrin-III C-methyltransferase / precorrin-2 dehydrogenase / sirohydrochlorin ferrochelatase: cobA.

[Further reactions]
  Cobyrinate => Cob(II)yrinate a,c diamide. Cobyrinate + 2 L-Glutamine + 2 ATP + 2 H2O <=> Cob(II)yrinate a,c diamide + 2 L-Glutamate + 2 ADP + 2 Orthophosphate (R05815, EC 6.3.5.11). Catalysed by cobyrinic acid a,c-diamide synthase: KFF03_03795.
  Hydrogenobyrinate => Hydrogenobyrinate a,c diamide. Hydrogenobyrinate + 2 L-Glutamine + 2 ATP + 2 H2O <=> Hydrogenobyrinate a,c diamide + 2 Orthophosphate + 2 L-Glutamate + 2 ADP (R05224, EC 6.3.5.9). Catalysed by cobyrinic acid a,c-diamide synthase: KFF03_03795.
  Hydrogenobyrinate a,c diamide => Cob(II)yrinate a,c diamide. Hydrogenobyrinate a,c diamide + Cobalt ion + ATP + H2O <=> Cob(II)yrinate a,c diamide + Orthophosphate + ADP + H+ (R05227, EC 6.6.1.2). Catalysed by cobaltochelatase CobN: KFF03_02700.
  Coproporphyrin III => Fe-coproporphyrin III. Fe-coproporphyrin III + 2 H+ <=> Coproporphyrin III + Fe2+ (R11329, EC 4.99.1.9). Catalysed by protoporphyrin/coproporphyrin ferrochelatase: hemH.
  Cob(I)yrinate a,c diamide => Adenosyl cobyrinate a,c diamide. Cob(I)yrinate a,c diamide + ATP <=> Adenosyl cobyrinate a,c diamide + Triphosphate (R05220, EC 2.5.1.17). Catalysed by cob(I)alamin adenosyltransferase: KFF03_03800; cob(I)alamin adenosyltransferase: cobO.
  Uroporphyrinogen I => Coproporphyrinogen I. Uroporphyrinogen I <=> Coproporphyrinogen I + 4 CO2 (R04972, EC 4.1.1.37). Catalysed by uroporphyrinogen decarboxylase: hemE.
  Fe2+ => Fe3+. Oxygen + 4 Fe2+ + 4 H+ <=> 4 Fe3+ + 2 H2O (R00078, EC 1.16.3.1). Catalysed by bacterioferritin: bfr (KFF03_04980), bfr (KFF03_04985).
  Heme => Heme O. Heme + H2O + trans,trans-Farnesyl diphosphate <=> Heme O + Diphosphate (R07411, EC 2.5.1.141). Catalysed by heme o synthase: KFF03_10115.
  Heme O => Heme A. Heme O + H2O + 2 Acceptor <=> Heme A + 2 Reduced acceptor (R07412, EC 1.17.99.9). Catalysed by heme a synthase: KFF03_10120.
  Cob(I)alamin => Cobamide coenzyme. ATP + Cob(I)alamin <=> Triphosphate + Cobamide coenzyme (R01492, EC 2.5.1.17). Catalysed by cob(I)alamin adenosyltransferase: KFF03_03800; cob(I)alamin adenosyltransferase: cobO.
  Cobinamide => Adenosyl cobinamide. ATP + Cobinamide <=> Triphosphate + Adenosyl cobinamide (R07268, EC 2.5.1.17). Catalysed by cob(I)alamin adenosyltransferase: KFF03_03800; cob(I)alamin adenosyltransferase: cobO.
